Heme O biosynthesis in Sulfuriroseicoccus oceanibius

Class: Porphyrin-containing compound metabolism. Proteins placed by automatic annotation (unreviewed entries).

Sub-pathway: heme O from protoheme
Step 1 of 1: heme o synthase (EC 2.5.1.141). Genes: cyoE (G3M56_012985, A0A6B3LG08)
  heme b + (2E,6E)-farnesyl diphosphate + H2O = Fe(II)-heme o + diphosphate [RHEA:28070]
